Valine, leucine and isoleucine degradation - Yersinia rohdei
KEGG pathway yro00280
Organism: Yersinia rohdei (Prokaryotes > Bacteria > Enterobacteria > Yersinia)
Derived from the reference map by orthology, which does not show that the pathway is active here.
Class: Metabolism > Amino acid metabolism

Reactions
* L-Leucine <=> 4-Methyl-2-oxopentanoate. L-Leucine + 2-Oxoglutarate <=> 4-Methyl-2-oxopentanoate + L-Glutamate (R01090, EC 2.6.1.42). Catalysed by branched-chain amino acid aminotransferase: ilvE (CH64_2741).
* Enzyme N6-(dihydrolipoyl)lysine => Enzyme N6-(lipoyl)lysine. Enzyme N6-(dihydrolipoyl)lysine + NAD+ <=> Enzyme N6-(lipoyl)lysine + NADH + H+ (R07618, EC 1.8.1.4). Catalysed by dihydrolipoyl dehydrogenase: CH64_2716, lpdA (CH64_3316).
* (R)-Methylmalonyl-CoA <=> Succinyl-CoA (R00833, EC 5.4.99.2). Catalysed by methylmalonyl-CoA mutase: CH64_765.
* 2-Methylbut-2-enoyl-CoA => (2S,3S)-3-Hydroxy-2-methylbutanoyl-CoA. (2S,3S)-3-Hydroxy-2-methylbutanoyl-CoA <=> 2-Methylbut-2-enoyl-CoA + H2O (R04204, EC 4.2.1.17). Catalysed by 3-hydroxyacyl-CoA dehydrogenase / enoyl-CoA hydratase / 3-hydroxybutyryl-CoA epimerase: fadJ (CH64_1265); 3-hydroxyacyl-CoA dehydrogenase / enoyl-CoA hydratase / 3-hydroxybutyryl-CoA epimerase / enoyl-CoA isomerase: fadB (CH64_2859).
* (2S,3S)-3-Hydroxy-2-methylbutanoyl-CoA <=> 2-Methylacetoacetyl-CoA. (2S,3S)-3-Hydroxy-2-methylbutanoyl-CoA + NAD+ <=> 2-Methylacetoacetyl-CoA + NADH + H+ (R04203, EC 1.1.1.35). Catalysed by 3-hydroxyacyl-CoA dehydrogenase / enoyl-CoA hydratase / 3-hydroxybutyryl-CoA epimerase: fadJ; 3-hydroxyacyl-CoA dehydrogenase / enoyl-CoA hydratase / 3-hydroxybutyryl-CoA epimerase / enoyl-CoA isomerase: fadB.
* 2-Methylacetoacetyl-CoA => Propanoyl-CoA + Acetyl-CoA. Propanoyl-CoA + Acetyl-CoA <=> CoA + 2-Methylacetoacetyl-CoA (R00927, EC 2.3.1.16). Catalysed by acetyl-CoA acyltransferase: fadI (CH64_1266), fadA (CH64_2858).
* Acetyl-CoA <=> Acetoacetyl-CoA. 2 Acetyl-CoA <=> CoA + Acetoacetyl-CoA (R00238, EC 2.3.1.16). Catalysed by acetyl-CoA acyltransferase: fadI, fadA.
* 2-Methylprop-2-enoyl-CoA => (S)-3-Hydroxyisobutyryl-CoA. 2-Methylprop-2-enoyl-CoA + H2O <=> (S)-3-Hydroxyisobutyryl-CoA (R04224, EC 4.2.1.17). Catalysed by 3-hydroxyacyl-CoA dehydrogenase / enoyl-CoA hydratase / 3-hydroxybutyryl-CoA epimerase: fadJ; 3-hydroxyacyl-CoA dehydrogenase / enoyl-CoA hydratase / 3-hydroxybutyryl-CoA epimerase / enoyl-CoA isomerase: fadB.
* 3-Methylcrotonyl-CoA <=> 3-Hydroxyisovaleryl-CoA. 3-Hydroxyisovaleryl-CoA <=> 3-Methylcrotonyl-CoA + H2O (R04137, EC 4.2.1.17). Catalysed by 3-hydroxyacyl-CoA dehydrogenase / enoyl-CoA hydratase / 3-hydroxybutyryl-CoA epimerase: fadJ; 3-hydroxyacyl-CoA dehydrogenase / enoyl-CoA hydratase / 3-hydroxybutyryl-CoA epimerase / enoyl-CoA isomerase: fadB.
* L-Valine <=> 3-Methyl-2-oxobutanoic acid. L-Valine + 2-Oxoglutarate <=> 3-Methyl-2-oxobutanoic acid + L-Glutamate (R01214, EC 2.6.1.42). Catalysed by branched-chain amino acid aminotransferase: ilvE.
* 2-Methyl-3-oxopropanoate => Propanoyl-CoA. 2-Methyl-3-oxopropanoate + CoA + NAD+ <=> Propanoyl-CoA + CO2 + NADH + H+ (R00922, EC 1.2.1.27). Catalysed by malonate-semialdehyde dehydrogenase (acetylating) / methylmalonate-semialdehyde dehydrogenase: mmsA (CH64_2444).
* L-Isoleucine <=> (S)-3-Methyl-2-oxopentanoic acid. L-Isoleucine + 2-Oxoglutarate <=> (S)-3-Methyl-2-oxopentanoic acid + L-Glutamate (R02199, EC 2.6.1.42). Catalysed by branched-chain amino acid aminotransferase: ilvE.
